A KEGG organism pathway
Organism: Streptomyces viridifaciens (Prokaryotes > Bacteria > Actinomycetota > Streptomyces)
Genes are placed on KEGG's reference pathway by orthology. The organism may not use every step.

## Reaction sequence 1 (genes listed for only part of it)
(1) L-Glutamate => 4-Aminobutanoate. Reaction R00261. No gene is listed for this step.
(2) 4-Aminobutanoate <=> Succinate semialdehyde. 4-Aminobutanoate + 2-Oxoglutarate <=> Succinate semialdehyde + L-Glutamate (R01648, EC 2.6.1.19). Catalysed by 4-aminobutyrate aminotransferase: CP971_03330; 4-aminobutyrate aminotransferase / (S)-3-amino-2-methylpropionate transaminase / 5-aminovalerate transaminase: gabT (CP971_22065).
(3) Succinate semialdehyde => Succinate. Succinate semialdehyde + NAD+ + H2O <=> Succinate + NADH + H+ (R00713, EC 1.2.1.16). Catalysed by succinate-semialdehyde dehydrogenase / glutarate-semialdehyde dehydrogenase: CP971_20015, CP971_28820. Alternatively: Succinate semialdehyde + NADP+ + H2O <=> Succinate + NADPH + H+ (R00714, EC 1.2.1.16, 1.2.1.79). Catalysed by succinate-semialdehyde dehydrogenase / glutarate-semialdehyde dehydrogenase: CP971_20015, CP971_28820.

## Further reactions
* L-Glutamate <=> Ammonia + 2-Oxoglutarate. L-Glutamate + NAD+ + H2O <=> 2-Oxoglutarate + Ammonia + NADH + H+ (R00243, EC 1.4.1.2). Catalysed by glutamate dehydrogenase: CP971_20925.
* L-Glutamate <=> Ammonia + 2-Oxoglutarate. L-Glutamate + NADP+ + H2O <=> 2-Oxoglutarate + Ammonia + NADPH + H+ (R00248, EC 1.4.1.13, 1.4.1.4). Catalysed by glutamate dehydrogenase (NADP+): CP971_05335; glutamate synthase (NADPH) large chain: CP971_24965; glutamate synthase (NADPH) small chain: CP971_24970, CP971_31330.
* L-Glutamine + 2-Oxoglutarate => L-Glutamate. 2 L-Glutamate + NADP+ <=> L-Glutamine + 2-Oxoglutarate + NADPH + H+ (R00114, EC 1.4.1.13). Catalysed by glutamate synthase (NADPH) large chain: CP971_24965; glutamate synthase (NADPH) small chain: CP971_24970, CP971_31330.
* L-Glutamate => L-Glutamine. ATP + L-Glutamate + Ammonia <=> ADP + Orthophosphate + L-Glutamine (R00253, EC 6.3.1.2). Catalysed by glutamine synthetase: CP971_08915, CP971_09085, glnA (CP971_24035), glnA (CP971_24140), CP971_26715.
* L-Glutamine => Ammonia + L-Glutamate. L-Glutamine + H2O <=> L-Glutamate + Ammonia (R00256, EC 3.5.1.2, 6.3.5.5). Catalysed by glutaminase: CP971_03640; carbamoyl-phosphate synthase large subunit: CP971_05420, CP971_27350; carbamoyl-phosphate synthase small subunit: CP971_27345; phosphoribosylformylglycinamidine synthase subunit PurQ / glutaminase: purQ (CP971_16840).
* L-Glutamine => Carbamoyl phosphate. 2 ATP + L-Glutamine + HCO3- + H2O <=> 2 ADP + Orthophosphate + L-Glutamate + Carbamoyl phosphate (R00575, EC 6.3.5.5). Catalysed by carbamoyl-phosphate synthase large subunit: CP971_05420, CP971_27350; carbamoyl-phosphate synthase small subunit: CP971_27345.
* L-Glutamine => D-Glucosamine 6-phosphate. L-Glutamine + D-Fructose 6-phosphate <=> L-Glutamate + D-Glucosamine 6-phosphate (R00768, EC 2.6.1.16). Catalysed by glutamine---fructose-6-phosphate transaminase (isomerizing): glmS (CP971_03645), CP971_12290, glmS (CP971_19880).
* L-Glutamine => 5-Phosphoribosylamine. 5-Phosphoribosylamine + Diphosphate + L-Glutamate <=> L-Glutamine + 5-Phospho-alpha-D-ribose 1-diphosphate + H2O (R01072, EC 2.4.2.14). Catalysed by amidophosphoribosyltransferase: CP971_15545.
* (S)-1-Pyrroline-5-carboxylate <=> L-Glutamate. (S)-1-Pyrroline-5-carboxylate + NAD+ + 2 H2O <=> L-Glutamate + NADH + H+ (R00707, EC 1.2.1.88). Catalysed by 1-pyrroline-5-carboxylate dehydrogenase: pruA (CP971_09270), pruA (CP971_20920).
* (S)-1-Pyrroline-5-carboxylate <=> L-Glutamate. (S)-1-Pyrroline-5-carboxylate + NADP+ + 2 H2O <=> L-Glutamate + NADPH + H+ (R00708, EC 1.2.1.88). Catalysed by 1-pyrroline-5-carboxylate dehydrogenase: pruA.
* L-Alanine <=> Pyruvate. L-Alanine + 2-Oxoglutarate <=> Pyruvate + L-Glutamate (R00258, EC 2.6.1.2). Catalysed by alanine-synthesizing transaminase: CP971_13190, CP971_25735.
* Pyruvate => L-Alanine. L-Alanine + NAD+ + H2O <=> Pyruvate + Ammonia + NADH + H+ (R00396, EC 1.4.1.1). Catalysed by alanine dehydrogenase: ald (CP971_08520).
* L-Aspartate <=> Oxaloacetate. L-Aspartate + 2-Oxoglutarate <=> Oxaloacetate + L-Glutamate (R00355, EC 2.6.1.1). Catalysed by aspartate aminotransferase: CP971_19445.
* L-Aspartate => Oxaloacetate. L-Aspartate + H2O + Oxygen <=> Oxaloacetate + Ammonia + Hydrogen peroxide (R00357, EC 1.4.3.16). Catalysed by L-aspartate oxidase: CP971_18700.
* L-Aspartate <=> D-Aspartate (R00491, EC 5.1.1.13). Catalysed by aspartate racemase: CP971_29650.
* L-Aspartate <=> L-Asparagine. ATP + L-Aspartate + L-Glutamine + H2O <=> AMP + Diphosphate + L-Asparagine + L-Glutamate (R00578, EC 6.3.5.4). Catalysed by asparagine synthase (glutamine-hydrolysing): asnB (CP971_03285), asnB (CP971_03655), asnB (CP971_07880), asnB (CP971_23930), asnB (CP971_29655).
* L-Aspartate => N6-(1,2-Dicarboxyethyl)-AMP. GTP + IMP + L-Aspartate <=> GDP + Orthophosphate + N6-(1,2-Dicarboxyethyl)-AMP (R01135, EC 6.3.4.4). Catalysed by adenylosuccinate synthase: CP971_15555.
* N6-(1,2-Dicarboxyethyl)-AMP => Fumarate. N6-(1,2-Dicarboxyethyl)-AMP <=> Fumarate + AMP (R01083, EC 4.3.2.2). Catalysed by adenylosuccinate lyase: CP971_04300.
* L-Aspartate => N-Carbamoyl-L-aspartate. Carbamoyl phosphate + L-Aspartate <=> Orthophosphate + N-Carbamoyl-L-aspartate (R01397, EC 2.1.3.2). Catalysed by aspartate carbamoyltransferase catalytic subunit: CP971_27330.
* L-Aspartate => N-(L-Arginino)succinate. ATP + L-Citrulline + L-Aspartate <=> AMP + Diphosphate + N-(L-Arginino)succinate (R01954, EC 6.3.4.5). Catalysed by argininosuccinate synthase: CP971_01390, CP971_29605.
* N-(L-Arginino)succinate => Fumarate. N-(L-Arginino)succinate <=> Fumarate + L-Arginine (R01086, EC 4.3.2.1). Catalysed by argininosuccinate lyase: argH (CP971_26885), CP971_29430.

This pathway is Alanine, aspartate and glutamate metabolism - Streptomyces viridifaciens.
KEGG pathway svr00250
Class: Metabolism > Amino acid metabolism
